XMP biosynthesis via de novo pathway in Paenibacillus selenitireducens

Class: Purine metabolism. Proteins placed by automatic annotation (unreviewed entries).

Sub-pathway: XMP from IMP
Step 1 of 1: IMP dehydrogenase (EC 1.1.1.205). Genes: guaB (BVG16_28055, A0A1T2X0Q5)
  IMP + NAD(+) + H2O = XMP + NADH + H(+) [RHEA:11708]
